A KEGG organism pathway
Organism: Aliiglaciecola sp. LCG003 (Prokaryotes > Bacteria > other Gammaproteobacteria > Aliiglaciecola)
The steps and any description are KEGG's general ones. This genome's genes are matched to them by orthology.

Reactions:
O-1-Alk-1-enyl-2-acyl-sn-glycero-3-phosphoethanolamine => 1-(1-Alkenyl)-sn-glycero-3-phosphoethanolamine. O-1-Alk-1-enyl-2-acyl-sn-glycero-3-phosphoethanolamine + H2O <=> 1-(1-Alkenyl)-sn-glycero-3-phosphoethanolamine + Carboxylate (R07379, EC 3.1.1.4). Catalysed by phospholipase A1/A2: QR722_17455.
1-Radyl-2-acyl-sn-glycero-3-phosphocholine => 1-Organyl-2-lyso-sn-glycero-3-phosphocholine. 1-Radyl-2-acyl-sn-glycero-3-phosphocholine + H2O <=> 1-Organyl-2-lyso-sn-glycero-3-phosphocholine + Carboxylate (R07387, EC 3.1.1.4). Catalysed by phospholipase A1/A2: QR722_17455.

Name of this pathway: Ether lipid metabolism - Aliiglaciecola sp. LCG003
KEGG pathway alii00565
Class: Metabolism > Lipid metabolism
